A KEGG organism pathway
Organism: Allocoprobacillus halotolerans (Prokaryotes > Bacteria > other Bacillota > Allocoprobacillus)
Projected from a reference pathway through KEGG orthologs, so not all of it need apply to this organism.

Reactions
* FMN => Reduced FMN. Reduced FMN + NADP+ <=> FMN + NADPH + H+ (R05706, EC 1.5.1.38). Catalysed by FMN reductase (NADPH): NMU03_04070.
* Dimethylallyl diphosphate => Dimethylallyl phosphate. Dimethylallyl diphosphate + H2O <=> Dimethylallyl phosphate + Orthophosphate (R12896, EC 3.6.1.-). Catalysed by ADP-ribose diphosphatase: NMU03_16955.

This pathway is Riboflavin metabolism - Allocoprobacillus halotolerans.
KEGG pathway ahq00740
Class: Metabolism > Metabolism of cofactors and vitamins
